CTP biosynthesis via de novo pathway in Vanilla planifolia

Class: Pyrimidine metabolism. Proteins placed by automatic annotation (unreviewed entries).

Sub-pathway: CTP from UDP
Step 2 of 2: CTP synthase (glutamine hydrolyzing) (EC 6.3.4.2). Genes: HPP92_024198 (A0A835PMF9), HPP92_023233 (A0A835PPZ6), HPP92_023276 (A0A835PR64), HPP92_006317 (A0A835RK39), HPP92_008228 (A0A835RNX4), HPP92_003446 (A0A835RUF1), HPP92_003995 (A0A835S106), HPP92_024148 (A0A835UD07), HPP92_009940 (A0A835V7G4), HPP92_006292 (A0A835V9V9)
  UTP + L-glutamine + ATP + H2O = CTP + L-glutamate + ADP + phosphate + 2 H(+) [RHEA:26426]

Not placed at a step:
Other members. Genes: HPP92_023106 (A0A835PUM6), HPP92_019158 (A0A835QA57), HPP92_006319 (A0A835RIU0)
